Cell division > cell cycle organisation > sister chromatid separation > cohesin regulator complex > component *(SMC3/TTN7)
Solanum tuberosum, MapMan bin assignment (Mercator4 v7, UniTato)

Identifier: 12.2.5.1.2
Parent bin: Cell division > cell cycle organisation > sister chromatid separation > cohesin regulator complex

Genes assigned to this bin (1):
- Soltu.DM.06G029170
